Organism: Drosophila pseudoobscura pseudoobscura. Proteins placed by automatic annotation (unreviewed entries).

Sub-pathway: pyridoxine 5'-phosphate from D-erythrose 4-phosphate
Step 3 of 5: phosphoserine transaminase (EC 2.6.1.52). Genes: LOC4800458 (A0A6I8UM85)
  O-phospho-L-serine + 2-oxoglutarate = 3-phosphooxypyruvate + L-glutamate [RHEA:14329]
  4-(phosphooxy)-L-threonine + 2-oxoglutarate = (R)-3-hydroxy-2-oxo-4-phosphooxybutanoate + L-glutamate [RHEA:16573]

Pathway: pyridoxine 5'-phosphate biosynthesis (cofactor biosynthesis) in Drosophila pseudoobscura pseudoobscura.
